Biotin biosynthesis in Sanguibacter keddieii DSM 10542

Genome GCF_000024925.1 (Actinomycetota); 2 of 8 orthologous groups present.

- UbiE, Ubiquinone/menaquinone biosynthesis C-methylase UbiE/MenG (COG2226): SKED_RS01205 (WP_012865284.1, 263 aa), SKED_RS01645 (WP_012865371.1, 305 aa), SKED_RS03590 (WP_012865761.1, 231 aa), SKED_RS05375 (WP_012866113.1, 296 aa), SKED_RS06020 (WP_012866239.1, 236 aa), SKED_RS06865 (WP_012866408.1, 260 aa), SKED_RS07500 (WP_012866534.1, 252 aa), SKED_RS09665 (WP_012866964.1, 200 aa), SKED_RS09905 (WP_245534547.1, 272 aa), SKED_RS18845 (WP_012865730.1, 251 aa)
- BirA2, Biotin-protein ligase (COG0340; EC 6.3.4.15): SKED_RS12485 (WP_012867516.1, 282 aa)
  biotin + L-lysyl-[protein] + ATP = N(6)-biotinyl-L-lysyl-[protein] + AMP + diphosphate + H(+)
Not found in this genome: CypX (COG2124), BioW (COG1424), BioF (COG0156), BioA (COG0161), BioD (COG0132), BioB (COG0502)
